# Taurine and hypotaurine metabolism - Bacillus vallismortis
KEGG pathway bvm00430
Organism: Bacillus vallismortis (Prokaryotes > Bacteria > Bacilli > Bacillus)
Derived from the reference map by orthology, which does not show that the pathway is active here.
Class: Metabolism > Metabolism of other amino acids

Phosphate acetyltransferase-acetate kinase pathway, acetyl-CoA => acetate (module M00579, complete in this genome)
1. Acetyl-CoA <=> Acetyl phosphate. Acetyl-CoA + Orthophosphate <=> CoA + Acetyl phosphate (R00230, EC 2.3.1.8). Catalysed by phosphate acetyltransferase: B9C48_17835.
2. Acetyl phosphate <=> Acetate. ATP + Acetate <=> ADP + Acetyl phosphate (R00315, EC 2.7.2.1). Catalysed by acetate kinase: B9C48_13505.

Further reactions
  L-Glutamate => 2-Oxoglutarate. L-Glutamate + NAD+ + H2O <=> 2-Oxoglutarate + Ammonia + NADH + H+ (R00243, EC 1.4.1.2). Catalysed by glutamate dehydrogenase: B9C48_10730, B9C48_17905.
  Taurine => 5-L-Glutamyl-taurine. (5-L-Glutamyl)-peptide + Taurine <=> Peptide + 5-L-Glutamyl-taurine (R01687, EC 2.3.2.2). Catalysed by gamma-glutamyltranspeptidase / glutathione hydrolase: B9C48_09465, B9C48_17060.
  Taurine + Pyruvate <=> Sulfoacetaldehyde + L-Alanine (R05652, EC 2.6.1.77). Catalysed by taurine-pyruvate aminotransferase: B9C48_04745.
  L-Alanine <=> Pyruvate. L-Alanine + NAD+ + H2O <=> Pyruvate + Ammonia + NADH + H+ (R00396, EC 1.4.1.1). Catalysed by alanine dehydrogenase: B9C48_14810.

Modules complete in this genome
  Phosphate acetyltransferase-acetate kinase pathway, acetyl-CoA => acetate (M00579)
